EMBL GEMs Ensifer sojae CCBAU 05684: Sulfur metabolism
Organism: Ensifer sojae CCBAU 05684
4 reactions and 2 genes.
The model file names no subsystems; reactions are grouped by the subsystem or pathway that their identifiers have in BiGG, VMH, KEGG or MetaCyc, so a group may be only a fragment of its pathway.

1. Adenosine 5'-phosphosulfate reductase; (APSR), EC 1.8.4.10
   Adenosine 5'-phosphosulfate + Reduced thioredoxin => AMP + 2 H+ + Sulfite + Oxidized thioredoxin  (cytosol)
   Genes: WP_034852294.1

2. Sulfite reductase (NADPH2) (SULRi), EC 1.8.1.2
   5 H+ + 3 NADPH + Sulfite => 3 H2O + Hydrogen sulfide + 3 NADP+  (cytosol)

3. FMNH2 dependent monooxygenase (FDMOtau)
   Reduced FMN + O2 + Taurine => Aminoacetaldehyde + FMN + H+ + H2O + Sulfite  (cytosol)

4. Aminoacetaldehyde oxidation (ALDD31)
   Aminoacetaldehyde + H2O + NAD+ => Glycine + 2 H+ + NADH  (cytosol)
   Genes: WP_034851468.1